Organism: Croceitalea dokdonensis DOKDO 023. Proteins placed by automatic annotation (unreviewed entries).

Sub-pathway: L-threonine from L-aspartate
Step 1 of 5: aspartate kinase (EC 2.7.2.4). Genes: I595_1925 (A0A0P7AW70)
  L-aspartate + ATP = 4-phospho-L-aspartate + ADP [RHEA:23776]
Step 1 of 5: aspartate kinase (EC 2.7.2.4); homoserine dehydrogenase (EC 1.1.1.3). Genes: I595_3405 (A0A0P7ARZ0), I595_839 (A0A0P7B0I1)
  L-aspartate + ATP = 4-phospho-L-aspartate + ADP [RHEA:23776]
  L-homoserine + NAD(+) = L-aspartate 4-semialdehyde + NADH + H(+) [RHEA:15757]
  L-homoserine + NADP(+) = L-aspartate 4-semialdehyde + NADPH + H(+) [RHEA:15761]
Step 2 of 5: aspartate-semialdehyde dehydrogenase (EC 1.2.1.11). Genes: asd (I595_1549, A0A0P7AVE4)
  L-aspartate 4-semialdehyde + phosphate + NADP(+) = 4-phospho-L-aspartate + NADPH + H(+) [RHEA:24284]
Step 4 of 5: homoserine kinase (EC 2.7.1.39). Genes: thrB (I595_3404, A0A0P7A2A8)
  L-homoserine + ATP = O-phospho-L-homoserine + ADP + H(+) [RHEA:13985]

Pathway: L-threonine biosynthesis (amino-acid biosynthesis) in Croceitalea dokdonensis DOKDO 023.
